AGORA2 Peptoniphilus lacrimalis 315 B: Urea cycle
Organism: Peptoniphilus lacrimalis 315 B
8 reactions and 7 genes.
Reactions are grouped by the subsystem they have in other AGORA2 strains.

- Acetyl-CoA + L-glutamate → N-acetyl-L-glutamate(2-) + CoA + H+ in the cytoplasm. N-acetylglutamate synthase (EC 2.3.1.1), encoded by 596330.3.62_19_1.peg or 596330.3.62_19_1.peg.
- N(2)-acetyl-L-ornithine + H2O ⇌ Acetate + Ornithine in the cytoplasm. Acetylornithine deacetylase, reversible (EC 3.5.1.14, 3.5.1.16), encoded by 596330.3.64_8.peg.
- L-arginine + Glycine ⇌ guanidinoacetic acid + Ornithine in the cytoplasm. Glycine Amidinotransferase, Cytosolic (EC 2.1.4.1), encoded by HMPREF0628_RS01635.
- Carbamoyl phosphate + Ornithine ⇌ L-citrulline + H+ + phosphate in the cytoplasm. ornithine carbamoyltransferase (EC 2.1.3.3), no gene assigned.
- H+ + Ornithine → CO2 + Putrescine in the cytoplasm. Ornithine Decarboxylase (EC 4.1.1.17), encoded by WP_004824216.1.
- 2-acetamido-5-oxopentanoate + NADP+ + phosphate ⇌ N-acetyl-L-gamma-glutamyl phosphate(3-) + H+ + NADPH in the cytoplasm. N-acetyl-g-glutamyl-phosphate reductase (EC 1.2.1.38), encoded by 596330.3.63_5.peg.
- L-arginine + H2O → Ornithine + Urea in the cytoplasm. Arginase (EC 3.5.3.1), encoded by WP_004825681.1 or HMPREF0628_RS05795.
- L-Glutamate 5-semialdehyde → 1-Pyrroline-5-carboxylate + H2O + H+ in the cytoplasm. L-Glutamate 5-Semialdehyde Dehydratase (Spontaneous), no gene assigned.